# RNA processing > RNA modification > methylthiolation > tRNA methylthiotransferase

Organism: Chlamydomonas reinhardtii
Source: MapMan bin assignment (PLAZA 5.0)

Genes assigned to this bin (1):
- CHLRE_03g149300v5 (uncharacterized protein)

Identifier: 16.5.6.1
Parent bin: RNA processing > RNA modification > methylthiolation
